AMP biosynthesis via salvage pathway in Aphis craccivora

Class: Purine metabolism. Proteins placed by automatic annotation (unreviewed entries).

Sub-pathway: AMP from adenine
Step 1 of 1: adenine phosphoribosyltransferase (EC 2.4.2.7). Genes: FWK35_00009857 (A0A6G0ZMX4), FWK35_00009856 (A0A6G0ZN03)
  AMP + diphosphate = 5-phospho-alpha-D-ribose 1-diphosphate + adenine [RHEA:16609]

Sub-pathway: AMP from adenosine
Step 1 of 1: adenosine kinase (EC 2.7.1.20). Genes: FWK35_00025013 (A0A6G0YD43), FWK35_00008413 (A0A6G0Z007), FWK35_00022427 (A0A6G0ZKB2)
  adenosine + ATP = AMP + ADP + H(+) [RHEA:20824]
